GMP biosynthesis in Amaricoccus macauensis

Class: Purine metabolism. Proteins placed by automatic annotation (unreviewed entries).

Sub-pathway: GMP from XMP (L-Gln route)
Step 1 of 1: GMP synthase (glutamine-hydrolyzing) (EC 6.3.5.2). Genes: guaA (HNP73_002364, A0A840SPU2)
  XMP + L-glutamine + ATP + H2O = GMP + L-glutamate + AMP + diphosphate + 2 H(+) [RHEA:11680]
